Glutathione metabolism in Allisonella histaminiformans (metagenomic species pangenome msp_1114)
Subsystem of Gut microbiome atlas model msp_1114, a genome-scale metabolic model of Allisonella histaminiformans (metagenomic species pangenome msp_1114). It holds 3 reactions.
The model file names no subsystems; reactions are grouped by the subsystem or pathway that their identifiers have in BiGG, VMH, KEGG or MetaCyc, so a group may be only a fragment of its pathway.

1. glutathione hydralase (periplasmic), EC 2.3.2.2, 3.4.11.4
   H2O + GSH <-> L-Glutamate + Cys-Gly  (cytosol)

2. membrane alanyl aminopeptidase, EC 3.4.11.2, 3.4.11.1, 3.4.11.23, 3.4.13.3
   H2O + Cys-Gly <-> Glycine + L-Cysteine  (cytosol)

3. S-adenosylmethioninamine:cadaverine 3-aminopropyltransferase, EC 2.5.1.16
   S-Adenosylmethioninamine + Cadaverine -> H+ + 5-Methylthioadenosine + Aminopropylcadaverine  (cytosol)